A KEGG organism pathway
Organism: Sulfurimonas sediminis (Prokaryotes > Bacteria > Campylobacterota > Sulfurimonas)
Genes are placed on KEGG's reference pathway by orthology. The organism may not use every step.

Reaction sequence 1 (genes listed for only part of it):
(1) Pyruvate => (R)-2-Methylmalate. Reaction R07399. No gene is listed for this step.
(2) (R)-2-Methylmalate <=> 2-Methylmaleate. (R)-2-Methylmalate <=> 2-Methylmaleate + H2O (R03896, EC 4.2.1.35). Catalysed by 3-isopropylmalate/(R)-2-methylmalate dehydratase large subunit: leuC (FJR45_11845); 3-isopropylmalate/(R)-2-methylmalate dehydratase small subunit: FJR45_06000.
(3) 2-Methylmaleate <=> D-erythro-3-Methylmalate. 2-Methylmaleate + H2O <=> D-erythro-3-Methylmalate (R03898, EC 4.2.1.35). Catalysed by 3-isopropylmalate/(R)-2-methylmalate dehydratase large subunit: leuC; 3-isopropylmalate/(R)-2-methylmalate dehydratase small subunit: FJR45_06000.
(4) D-erythro-3-Methylmalate <=> 2-Oxobutanoate. 2-Oxobutanoate + CO2 + NADH + H+ <=> D-erythro-3-Methylmalate + NAD+ (R00994, EC 1.1.1.85). Catalysed by 3-isopropylmalate dehydrogenase: leuB (FJR45_06005).

Further reactions:
* Pyruvate => (S)-2-Acetolactate. (S)-2-Acetolactate + CO2 <=> 2 Pyruvate (R00226, EC 2.2.1.6). Catalysed by acetolactate synthase I/II/III large subunit: FJR45_06800; acetolactate synthase I/III small subunit: ilvN (FJR45_06795).
* Itaconate <=> Itaconyl-CoA. ATP + Itaconate + CoA <=> ADP + Orthophosphate + Itaconyl-CoA (R02404, EC 6.2.1.5). Catalysed by succinyl-CoA synthetase alpha subunit: sucD (FJR45_06485); succinyl-CoA synthetase beta subunit: sucC (FJR45_06490).

The pathway described above: C5-Branched dibasic acid metabolism - Sulfurimonas sediminis
KEGG pathway ssei00660
Class: Metabolism > Carbohydrate metabolism
